DTDP-L-rhamnose biosynthesis in Pseudoduganella lurida

Class: Carbohydrate biosynthesis. Proteins placed by automatic annotation (unreviewed entries).

Member: dTDP-4-dehydrorhamnose 3,5-epimerase (EC 5.1.3.13). Genes: IP91_05056 (A0A562QUY1), IP91_02987 (A0A562R587)
  dTDP-4-dehydro-6-deoxy-alpha-D-glucose = dTDP-4-dehydro-beta-L-rhamnose [RHEA:16969]
Member: dTDP-4-dehydrorhamnose reductase (EC 1.1.1.133). Genes: IP91_04888 (A0A562QX82), IP91_02988 (A0A562R555), IP91_01471 (A0A562REA5)
  dTDP-beta-L-rhamnose + NADP(+) = dTDP-4-dehydro-beta-L-rhamnose + NADPH + H(+) [RHEA:21796]
